Organism: Sphaerulina musiva SO2202. Proteins placed by automatic annotation (unreviewed entries).

Sub-pathway: L-alpha-aminoadipate from 2-oxoglutarate
Step 1 of 5: homocitrate synthase (EC 2.3.3.14). Genes: SEPMUDRAFT_151106 (M3CZI2)
  acetyl-CoA + 2-oxoglutarate + H2O = (2R)-homocitrate + CoA + H(+) [RHEA:12929]
Step 3 of 5: homoaconitate hydratase (EC 4.2.1.36). Genes: SEPMUDRAFT_147728 (M3CQU0)
  (2R,3S)-homoisocitrate = cis-homoaconitate + H2O [RHEA:15485]

Sub-pathway: L-lysine from L-alpha-aminoadipate (fungal route)
Step 1 of 3: L-2-aminoadipate reductase (EC 1.2.1.95); L-aminoadipate-semialdehyde dehydrogenase (EC 1.2.1.31). Genes: SEPMUDRAFT_88631 (M3CDZ0)
  (S)-2-amino-6-oxohexanoate + AMP + diphosphate + NADP(+) = L-2-aminoadipate + NADPH + ATP + H(+) [RHEA:46936]
  (S)-2-amino-6-oxohexanoate + NAD(+) + H2O = L-2-aminoadipate + NADH + 2 H(+) [RHEA:12308]
  (S)-2-amino-6-oxohexanoate + NADP(+) + H2O = L-2-aminoadipate + NADPH + 2 H(+) [RHEA:12304]
Step 3 of 3: saccharopine dehydrogenase (NAD(+), L-lysine-forming) (EC 1.5.1.7). Genes: SEPMUDRAFT_151118 (M3BTT6)
  L-saccharopine + NAD(+) + H2O = L-lysine + 2-oxoglutarate + NADH + H(+) [RHEA:12440]

Pathway: L-lysine biosynthesis via AAA pathway (amino-acid biosynthesis) in Sphaerulina musiva SO2202.
